Organism: Trifolium pratense
Source: MapMan bin assignment (PLAZA 5.0)

Subgroup 1 (8):
TPR.G1310, TPR.G17938, TPR.G20015, TPR.G26394, TPR.G33510, TPR.G34431, TPR.G36363, TPR.G7733

Subgroup 2 (5):
TPR.G16182, TPR.G34001, TPR.G22117, TPR.G29880, TPR.G9624

Subgroup 3 (2):
TPR.G6657 TPR.G9167

MapMan bin: Protein homeostasis > protein quality control > Hsp90 chaperone system
Identifier: 19.1.6
Parent bin: Protein homeostasis > protein quality control
Child terms with annotated genes: Protein homeostasis > protein quality control > Hsp90 chaperone system > chaperone (Hsp90) (8); Protein homeostasis > protein quality control > Hsp90 chaperone system > Hsp90-co-chaperone (P23) (5); Protein homeostasis > protein quality control > Hsp90 chaperone system > Hsp90-co-chaperone (SGT1) (2)
